ATP-driven transport in Paraburkholderia megapolitana LMG 23650
Subsystem of EMBL GEMs Paraburkholderia megapolitana LMG 23650, a genome-scale metabolic model of Paraburkholderia megapolitana LMG 23650. It holds 3 reactions and 9 genes.
The model file names no subsystems; reactions are grouped by the subsystem or pathway that their identifiers have in BiGG, VMH, KEGG or MetaCyc, so a group may be only a fragment of its pathway.

1. L-arginine transport via ABC system, EC 3.6.3.21
   ATP [cytosol] + H2O [cytosol] + L-Arginine [extracellular space] → ADP [cytosol] + L-Arginine [cytosol] + H+ [cytosol] + Phosphate [cytosol]
   Genes: WP_091007845.1 and WP_091018637.1 and WP_091018899.1 and WP_091019174.1

2. L-lysine transport via ABC system, EC 3.6.3.21
   ATP [cytosol] + H2O [cytosol] + L-Lysine [extracellular space] → ADP [cytosol] + H+ [cytosol] + L-Lysine [cytosol] + Phosphate [cytosol]
   Genes: WP_091007845.1 and WP_091018637.1 and WP_091018899.1 and WP_091019174.1

3. L-threonine transport via ABC system
   ATP [cytosol] + H2O [cytosol] + L-Threonine [extracellular space] → ADP [cytosol] + H+ [cytosol] + Phosphate [cytosol] + L-Threonine [cytosol]
   Genes: WP_091006655.1 and WP_091011265.1 and WP_091014341.1 and WP_091017025.1 and WP_091017082.1

Genes: WP_091007845.1, WP_091018637.1, WP_091018899.1, WP_091019174.1, WP_091006655.1, WP_091011265.1, WP_091014341.1, WP_091017025.1, WP_091017082.1